cell > motility > eukaryotes > radial spoke > stalk;minor CHO metabolism > others
Chlamydomonas reinhardtii, MapMan bin assignment (MapMan 3, JGI v5.5)

Parent bin: cell > motility > eukaryotes > radial spoke > stalk;minor CHO metabolism

Genes assigned to this bin (1):
- CHLRE_12g544000v5 (uncharacterized protein)
